N-acetylneuraminate degradation in Caviibacterium pharyngocola

Class: Amino-sugar metabolism. Proteins placed by automatic annotation (unreviewed entries).

Sub-pathway: D-fructose 6-phosphate from N-acetylneuraminate
Step 1 of 5: N-acetylneuraminate lyase (EC 4.1.3.3). Genes: nanA (CVP04_05415, A0A2M8RV95)
  aceneuramate = aldehydo-N-acetyl-D-mannosamine + pyruvate [RHEA:23296]
Step 2 of 5: N-acylmannosamine kinase (EC 2.7.1.60). Genes: nanK (CVP04_05400, A0A2M8RV94)
  an N-acyl-D-mannosamine + ATP = an N-acyl-D-mannosamine 6-phosphate + ADP + H(+) [RHEA:23832]
Step 3 of 5: N-acylglucosamine-6-phosphate 2-epimerase (EC 5.1.3.9). Genes: nanE (CVP04_05395, A0A2M8RV96)
  an N-acyl-D-glucosamine 6-phosphate = an N-acyl-D-mannosamine 6-phosphate [RHEA:23932]
Step 5 of 5: glucosamine-6-phosphate deaminase (EC 3.5.99.6). Genes: nagB (CVP04_00300, A0A2M8RZ72)
  alpha-D-glucosamine 6-phosphate + H2O = beta-D-fructose 6-phosphate + NH4(+) [RHEA:12172]
